One subsystem of Path2Models BMID000000140914, a genome-scale metabolic model of Xanthomonas albilineans (strain GPE PC73 / CFBP 7063): 6 reactions and 19 genes.
The model assigns no subsystems; reactions are grouped by the KEGG pathway of their KEGG reaction, so a group may be only a fragment of its pathway. Arrows are two-way because the pipeline did not curate directions.

1. UDP-N-acetylmuramoyl-L-alanine:D-glutamate ligase(ADP-forming), EC 6.3.2.9
   H(+) + ADP + phosphate + UDP-N-acetylmuramoyl-L-alanyl-D-glutamate(4-) <-> UDP-N-acetylmuramoyl-L-alaninate(3-) + ATP + D-glutamate  (intracellular)
   Genes: XALc_1040 or MetaCyc_GJN1_1039_MONOMER
   KEGG R02783

2. glutamate racemase, EC 5.1.1.3
   L-glutamate <-> D-glutamate  (intracellular)
   Genes: MetaCyc_GJN1_1548_MONOMER
   KEGG R00260

3. UDP-N-acetylmuramate:L-alanine ligase (ADP-forming), EC 6.3.2.8
   H(+) + UDP-N-acetylmuramoyl-L-alaninate(3-) + ADP + phosphate <-> ATP + L-alanine zwitterion + UDP-N-acetyl-alpha-D-muramate  (intracellular)
   Genes: XALc_2813 or MetaCyc_GJN1_2805_MONOMER
   KEGG R03193

4. L-Glutamine amidohydrolase, EC 1.4.1.13, 1.4.7.1, 3.5.1.2, 3.5.1.38, 4.3.3.6, 6.3.5.4, 6.3.5.5
   H2O + L-glutamine zwitterion <-> NH4(+) + L-glutamate  (intracellular)
   Genes: XALc_2094 or XALc_2096 or XALc_2372 or XALc_3093 or MetaCyc_GJN1_2008_MONOMER or MetaCyc_GJN1_1337_MONOMER or MetaCyc_GJN1_1338_MONOMER or MetaCyc_GJN1_1691_MONOMER or MetaCyc_GJN1_3109_MONOMER or MetaCyc_GJN1_3110_MONOMER
   KEGG R00256

5. L-glutamate:NAD+ oxidoreductase (deaminating), EC 1.4.1.2, 1.4.1.3, 1.4.1.4
   H2O + NAD(+) + L-glutamate <-> H(+) + NADH(2-) + NH4(+) + 2-oxoglutarate  (intracellular)
   Genes: XALc_1761 or XALc_3110 or XALc_3111 or MetaCyc_GJN1_1758_MONOMER
   KEGG R00243

6. L-Glutamate:NADP+ oxidoreductase (deaminating), EC 1.4.1.13, 1.4.1.2, 1.4.1.3, 1.4.1.4
   H2O + NADP(+) + L-glutamate <-> H(+) + NH4(+) + 2-oxoglutarate + NADPH  (intracellular)
   Genes: XALc_1761 or XALc_3110 or XALc_3111 or MetaCyc_GJN1_1691_MONOMER or MetaCyc_GJN1_3109_MONOMER or MetaCyc_GJN1_3110_MONOMER
   KEGG R00248

Genes: XALc_1761, XALc_3110, XALc_3111, MetaCyc_GJN1_1758_MONOMER, XALc_2813, MetaCyc_GJN1_2805_MONOMER, XALc_1040, MetaCyc_GJN1_1039_MONOMER, XALc_2094, XALc_2096, XALc_2372, XALc_3093, MetaCyc_GJN1_2008_MONOMER, MetaCyc_GJN1_1337_MONOMER, MetaCyc_GJN1_1338_MONOMER, MetaCyc_GJN1_1691_MONOMER, MetaCyc_GJN1_3109_MONOMER, MetaCyc_GJN1_3110_MONOMER, MetaCyc_GJN1_1548_MONOMER

Subsystem: D-Glutamine and D-glutamate metabolism